Gut microbiome atlas model msp_1296c: Pentose and glucuronate interconversions
Organism: unclassified Ruminococcaceae (metagenomic species pangenome msp_1296c)
18 reactions.
The model file names no subsystems; reactions are grouped by the subsystem or pathway that their identifiers have in BiGG, VMH, KEGG or MetaCyc, so a group may be only a fragment of its pathway.

reaction | equation | compartment | EC | gene rule | PMID
rxn00213: UTP:alpha-D-glucose-1-phosphate uridylyltransferase | UTP + Glucose-1-phosphate <=> PPi + UDP-glucose | cytosol | 2.7.7.9 | - | -
rxn00211: UDPglucose:NAD+ oxidoreductase | H2O + 2 NAD + UDP-glucose => 2 NADH + 3 H+ + UDPglucuronate | cytosol | 1.1.1.22 | - | -
rxn01041: D-xylose:NAD+ 1-oxidoreductase | NAD + Xylose <=> NADH + H+ + D-Xylonolactone | cytosol | 1.1.1.175, 1.1.1.121 | - | -
rxn01042: D-xylose:NADP+ 1-oxidoreductase | NADP + Xylose <=> NADPH + H+ + D-Xylonolactone | cytosol | 1.1.1.179 | - | -
rxn01122: D-Altronate hydro-lyase | D-Altronate => H2O + 2-keto-3-deoxygluconate | cytosol | 4.2.1.7 | - | -
rxn01124: 2-Dehydro-3-deoxy-D-gluconate:NAD+ 5-oxidoreductase | NADH + H+ + 2,5-Diketo-3-deoxy-D-gluconate => NAD + 2-keto-3-deoxygluconate | cytosol | 1.1.1.125, 1.1.1.127 | - | -
rxn01199: ATP:D-xylulose 5-phosphotransferase | ATP + D-Lyxulose => ADP + D-Xylulose5-phosphate | cytosol | 2.7.1.17 | - | -
rxn01290: L-Arabitol:NAD+ 1-oxidoreductase | NADH + H+ + L-Arabinose => NAD + L-Lyxitol | cytosol | 1.1.1.21 | - | -
rxn01291: L-Arabitol:NADP+ 1-oxidoreductase | NADPH + H+ + L-Arabinose => NADP + L-Lyxitol | cytosol | 1.1.1.21 | - | -
rxn01292: L-Arabinose ketol-isomerase | L-Arabinose <=> L-Ribulose | cytosol | 5.3.1.4 | - | -
rxn01390: ATP:L-rhamnulose 1-phosphotransferase | ATP + L-Lyxulose <=> ADP + L-Xylulose 1-phosphate | cytosol | 2.7.1.5 | - | -
rxn01775: D-Mannonate:NAD+ 5-oxidoreductase | NAD + D-Mannonate <=> NADH + H+ + D-Fructuronate | cytosol | 1.1.1.57 | - | -
rxn01080: D-Glucuronate ketol-isomerase | Glucuronate <=> D-Fructuronate | cytosol | 5.3.1.12 | - | -
rxn01857: D-Altronate:NAD+ 3-oxidoreductase | NAD + D-Altronate <=> NADH + H+ + D-Tagaturonate | cytosol | 1.1.1.58 | - | -
rxn01457: D-Galacturonate ketol-isomerase | D-Galacturonate <=> D-Tagaturonate | cytosol | 5.3.1.12 | - | -
rxn03885: D-mannonate hydro-lyase | D-Mannonate => H2O + 2-keto-3-deoxygluconate | cytosol | 4.2.1.8 | - | -
rxn05122 | H2O + Digalacturonate => 2 D-Galacturonate | cytosol | 3.2.1.67 | - | -
rxn06005: beta-D-Glucuronoside glucuronosohydrolase | H2O + Glucuronide => Alcohol + Glucuronate | cytosol | 3.2.1.31 | - | -